One subsystem of EMBL GEMs Microscilla marina ATCC 23134, a genome-scale metabolic model of Microscilla marina ATCC 23134: 21 reactions and 22 genes.
The model file names no subsystems; reactions are grouped by the subsystem or pathway that their identifiers have in BiGG, VMH, KEGG or MetaCyc, so a group may be only a fragment of its pathway.

1. Adenylosuccinate synthase, EC 6.3.4.4
   L-Aspartate + GTP + IMP → N6-(1,2-Dicarboxyethyl)-AMP + GDP + 2 H+ + Phosphate  (cytosol)
   Genes: WP_002704925.1

2. Adenylsuccinate lyase, EC 4.3.2.2
   N6-(1,2-Dicarboxyethyl)-AMP ⇌ AMP + Fumarate  (cytosol)
   Genes: WP_002694367.1

3. Adenylosuccinate lyase, EC 4.3.2.2
   (S)-2-[5-Amino-1-(5-phospho-D-ribosyl)imidazole-4-carboxamido]succinate ⇌ 5-Amino-1-(5-Phospho-D-ribosyl)imidazole-4-carboxamide + Fumarate  (cytosol)
   Genes: WP_002694367.1

4. Phosphoribosylaminoimidazolecarboxamide formyltransferase, EC 2.1.2.3
   10-Formyltetrahydrofolate + 5-Amino-1-(5-Phospho-D-ribosyl)imidazole-4-carboxamide ⇌ 5-Formamido-1-(5-phospho-D-ribosyl)imidazole-4-carboxamide + 5,6,7,8-Tetrahydrofolate  (cytosol)
   Genes: WP_002699976.1

5. IMP cyclohydrolase, EC 3.5.4.10
   H2O + IMP ⇌ 5-Formamido-1-(5-phospho-D-ribosyl)imidazole-4-carboxamide  (cytosol)
   Genes: WP_002699976.1

6. Phosphoribosylglycinamide formyltransferase, EC 2.1.2.2
   10-Formyltetrahydrofolate + N1-(5-Phospho-D-ribosyl)glycinamide ⇌ N2-Formyl-N1-(5-phospho-D-ribosyl)glycinamide + H+ + 5,6,7,8-Tetrahydrofolate  (cytosol)
   Genes: WP_002699977.1

7. Phosphoribosylformylglycinamidine synthase, EC 6.3.5.3
   ATP + N2-Formyl-N1-(5-phospho-D-ribosyl)glycinamide + L-Glutamine + H2O → ADP + 2-(Formamido)-N1-(5-phospho-D-ribosyl)acetamidine + L-Glutamate + H+ + Phosphate  (cytosol)
   Genes: WP_002694463.1 or WP_002698172.1

8. Phosphoribosylaminoimidazole synthase, EC 6.3.3.1
   ATP + 2-(Formamido)-N1-(5-phospho-D-ribosyl)acetamidine → ADP + 5-amino-1-(5-phospho-D-ribosyl)imidazole + 2 H+ + Phosphate  (cytosol)
   Genes: WP_004155442.1

9. Aspartate carbamoyltransferase, EC 2.1.3.2
   L-Aspartate + Carbamoyl phosphate → N-Carbamoyl-L-aspartate + H+ + Phosphate  (cytosol)
   Genes: WP_002706027.1

10. Dihydroorotase, EC 3.5.2.3
   (S)-Dihydroorotate + H2O ⇌ N-Carbamoyl-L-aspartate + H+  (cytosol)
   Genes: WP_002693815.1 or WP_002698345.1 or WP_002702308.1

11. Dihydoorotic acid dehydrogenase (quinone8)
   (S)-Dihydroorotate + Ubiquinone-8 → Orotate + Ubiquinol-8  (cytosol)
   Genes: WP_002694903.1

12. Orotate phosphoribosyltransferase, EC 2.4.2.10
   Orotidine 5'-phosphate + Diphosphate ⇌ Orotate + 5-Phospho-alpha-D-ribose 1-diphosphate  (cytosol)
   Genes: WP_002701388.1

13. Glutamine phosphoribosyldiphosphate amidotransferase, EC 2.4.2.14
   L-Glutamine + H2O + 5-Phospho-alpha-D-ribose 1-diphosphate → L-Glutamate + Diphosphate + 5-Phospho-beta-D-ribosylamine  (cytosol)
   Genes: WP_002692994.1

14. Phosphoribosylglycinamide synthase, EC 6.3.4.13
   ATP + Glycine + 5-Phospho-beta-D-ribosylamine ⇌ ADP + N1-(5-Phospho-D-ribosyl)glycinamide + H+ + Phosphate  (cytosol)
   Genes: WP_002696084.1

15. Dihydroorotic acid (menaquinone-8)
   (S)-Dihydroorotate + Menaquinone 8 → Menaquinol 8 + Orotate  (cytosol)
   Genes: WP_002694903.1

16. IMP dehydrogenase, EC 1.1.1.205
   H2O + IMP + NAD+ → H+ + NADH + Xanthosine 5'-phosphate  (cytosol)
   Genes: WP_002692817.1 or WP_002701523.1 or WP_002701985.1

17. GMP synthase, EC 6.3.5.2
   ATP + Ammonium + Xanthosine 5'-phosphate → AMP + GMP + 2 H+ + Diphosphate  (cytosol)
   Genes: WP_004155430.1

18. Guanylate kinase  GMPdATP, EC 2.7.4.8
   DATP + GMP ⇌ DADP + GDP  (cytosol)
   Genes: WP_004156236.1

19. GMP synthase, EC 6.3.5.2
   ATP + L-Glutamine + H2O + Xanthosine 5'-phosphate → AMP + L-Glutamate + GMP + 2 H+ + Diphosphate  (cytosol)
   Genes: WP_004155430.1

20. Orotidine-5'-phosphate decarboxylase, EC 4.1.1.23
   H+ + Orotidine 5'-phosphate → CO2 + UMP  (cytosol)
   Genes: WP_002694900.1

21. Phosphoribosylaminoimidazolesuccinocarboxamide synthase, EC 6.3.2.6
   5-amino-1-(5-phospho-D-ribosyl)imidazole-4-carboxylate + L-Aspartate + ATP → (S)-2-[5-Amino-1-(5-phospho-D-ribosyl)imidazole-4-carboxamido]succinate + ADP + H+ + Phosphate  (cytosol)
   Genes: WP_002703856.1

Subsystem: Purine and Pyrimidine Biosynthesis